EMBL GEMs Glycomyces sambucus CGMCC 4 3147: Oxidative Phosphorylation
Organism: Glycomyces sambucus CGMCC 4 3147
18 reactions and 33 genes.
The model file names no subsystems; reactions are grouped by the subsystem or pathway that their identifiers have in BiGG, VMH, KEGG or MetaCyc, so a group may be only a fragment of its pathway.

reaction | equation | compartment | EC | gene rule | PMID
Calcium transport via ABC system | ATP [cytosol] + H2O [cytosol] + Calcium [extracellular space] => ADP [cytosol] + Calcium [cytosol] + H+ [cytosol] + Phosphate [cytosol] | several | 3.6.3.8 | WP_091053609.1 | -
Cytochrome oxidase bd (ubiquinol-8: 2 protons) (periplasm) | 2 H+ [cytosol] + 0.5 O2 [cytosol] + Ubiquinol-8 [cytosol] => H2O [cytosol] + Ubiquinone-8 [cytosol] + 2 H+ [periplasm] | several | - | WP_091053353.1 and WP_091053548.1 | -
Glucose dehydrogenase (ubiquinone-8 as acceptor) (periplasm) | Ubiquinone-8 [cytosol] + D-Glucose [periplasm] + H2O [periplasm] => Ubiquinol-8 [cytosol] + D-Gluconate [periplasm] + H+ [periplasm] | several | - | WP_091046537.1 or WP_091053635.1 or WP_091054228.1 or WP_091054313.1 | -
L-Lactate dehydrogenase (ubiquinone) | L-Lactate + Ubiquinone-8 => Pyruvate + Ubiquinol-8 | cytosol | 1.1.2.3 | WP_091046481.1 or (WP_091054007.1 and WP_091054098.1 and WP_091054099.1) | -
NADH dehydrogenase (ubiquinone-8 ) | H+ + NADH + Ubiquinone-8 => NAD+ + Ubiquinol-8 | cytosol | - | WP_091042484.1 | -
NADPH Quinone Reductase (Ubiquinone-8) | H+ + NADPH + Ubiquinone-8 => NADP+ + Ubiquinol-8 | cytosol | - | WP_091043455.1 or WP_091051353.1 | -
Nitrate reductase (Ubiquinol-8) | 2 H+ [cytosol] + Nitrate [cytosol] + Ubiquinol-8 [cytosol] => H2O [cytosol] + Nitrite [cytosol] + Ubiquinone-8 [cytosol] + 2 H+ [extracellular space] | several | - | WP_091048777.1 and WP_091048782.1 and WP_091048785.1 and WP_091049625.1 | -
Nitrite Reductase (NADH) | 5 H+ + 3 NADH + Nitrite => 2 H2O + 3 NAD+ + Ammonium | cytosol | 1.7.1.4 | WP_091053566.1 and WP_091053567.1 and WP_091053599.1 | -
QRr | H+ + NADPH + Ubiquinone => NADP+ + Ubiquinol | cytosol | - | WP_091042586.1 | -
Thioredoxin reductase (NADPH) | H+ + NADPH + Oxidized thioredoxin => NADP+ + Reduced thioredoxin | cytosol | 1.8.1.9 | WP_091042589.1 or WP_091045652.1 or WP_091053960.1 | -
CYO1a | 2 H+ [cytosol] + 2 Ferricytochrome c [cytosol] + Ubiquinol [cytosol] => 2 H+ [extracellular space] + 2 Ferrocytochrome c C42H53FeN8O6S2 [cytosol] + Ubiquinone [cytosol] | several | - | WP_091054261.1 and WP_091054262.1 and WP_091054263.1 | -
CYO1b | 0.5 O2 + 2 Ferrocytochrome c C42H53FeN8O6S2 => H2O + 2 Ferricytochrome c | cytosol | - | WP_091051246.1 and WP_091052623.1 and WP_091052944.1 and WP_091054260.1 | -
L-Lactate dehydrogenase (menaquinone) | L-Lactate + Menaquinone 8 => Menaquinol 8 + Pyruvate | cytosol | 1.1.2.3 | WP_091046481.1 or (WP_091054007.1 and WP_091054098.1 and WP_091054099.1) | -
Nitrate reductase (Menaquinol-8) | 2 H+ [cytosol] + Menaquinol 8 [cytosol] + Nitrate [cytosol] => H2O [cytosol] + Menaquinone 8 [cytosol] + Nitrite [cytosol] + 2 H+ [extracellular space] | several | - | WP_091048777.1 and WP_091048782.1 and WP_091048785.1 and WP_091049625.1 | -
NADH dehydrogenase (menaquinone-8 & 0 protons) | H+ + Menaquinone 8 + NADH => Menaquinol 8 + NAD+ | cytosol | - | WP_091052220.1 | -
NADPH Quinone Reductase (Menaquinone-8) | H+ + Menaquinone 8 + NADPH => Menaquinol 8 + NADP+ | cytosol | - | WP_091051353.1 or WP_091052220.1 | -
NADPH Quinone Reductase (2-Demethylmenaquinone-8) | 2-Demethylmenaquinone 8 + H+ + NADPH => 2-Demethylmenaquinol 8 + NADP+ | cytosol | - | WP_091051353.1 | -
Trimethylamine N-oxide reductase (demethylmenaquinol 8) | 2-Demethylmenaquinol 8 [cytosol] + H+ [extracellular space] + Trimethylamine N-oxide [extracellular space] => 2-Demethylmenaquinone 8 [cytosol] + H2O [extracellular space] + Trimethylamine [extracellular space] | several | - | - | -